LOC105174673 targets
Sesamum indicum, PlantRegMap

Product: putative WRKY transcription factor 53
Method: promoter scan with the factor's binding motif, no further support

Genes with the motif in their promoter (251):
LOC105155253 LOC105155263 LOC105155442 LOC105155906 LOC105156033 LOC105156383 LOC105156423 LOC105156776 LOC105157024 LOC105157207 LOC105157213 LOC105157311 LOC105157404 LOC105157806 LOC105157815 LOC105157873 LOC105157997 LOC105157999 LOC105158092 LOC105158187 LOC105158205 LOC105158447 LOC105158469 LOC105158545 LOC105158676
LOC105158845 LOC105158883 LOC105158922 LOC105159064 LOC105159143 LOC105159287 LOC105159353 LOC105159659 LOC105159772 LOC105160176 LOC105160233 LOC105160372 LOC105160551 LOC105160610 LOC105160614 LOC105160733 LOC105160809 LOC105160831 LOC105160838 LOC105161012 LOC105161187 LOC105161189 LOC105161466 LOC105161470 LOC105161521
LOC105161533 LOC105161585 LOC105161704 LOC105161716 LOC105161819 LOC105162038 LOC105162166 LOC105162178 LOC105162195 LOC105162491 LOC105162741 LOC105163005 LOC105163165 LOC105163303 LOC105163348 LOC105163406 LOC105163523 LOC105163673 LOC105163792 LOC105163857 LOC105164257 LOC105164325 LOC105164501 LOC105164675 LOC105164717
LOC105164727 LOC105164809 LOC105164861 LOC105164919 LOC105164971 LOC105165080 LOC105165159 LOC105165178 LOC105165203 LOC105165287 LOC105165385 LOC105165651 LOC105165837 LOC105166101 LOC105166154 LOC105166311 LOC105166317 LOC105166351 LOC105166605 LOC105166618 LOC105166710 LOC105166754 LOC105166886 LOC105167093 LOC105167231
LOC105167308 LOC105167315 LOC105167327 LOC105167371 LOC105167374 LOC105167386 LOC105167392 LOC105167450 LOC105167572 LOC105167804 LOC105167809 LOC105167947 LOC105167984 LOC105167998 LOC105168168 LOC105168431 LOC105168542 LOC105168569 LOC105168602 LOC105168669 LOC105168703 LOC105168704 LOC105168810 LOC105169321 LOC105169460
LOC105169562 LOC105169679 LOC105169823 LOC105170014 LOC105170025 LOC105170027 LOC105170034 LOC105170200 LOC105170229 LOC105170324 LOC105170402 LOC105170548 LOC105170550 LOC105170794 LOC105170862 LOC105170881 LOC105170955 LOC105171088 LOC105171292 LOC105171303 LOC105171361 LOC105171414 LOC105171475 LOC105171600 LOC105171816
LOC105171852 LOC105171879 LOC105172003 LOC105172035 LOC105172089 LOC105172120 LOC105172637 LOC105172664 LOC105173039 LOC105173105 LOC105173121 LOC105173207 LOC105173220 LOC105173332 LOC105173441 LOC105173528 LOC105173633 LOC105173673 LOC105173994 LOC105174021 LOC105174080 LOC105174114 LOC105174188 LOC105174201 LOC105174421
LOC105174494 LOC105174587 LOC105174740 LOC105174852 LOC105174853 LOC105174882 LOC105175077 LOC105175138 LOC105175325 LOC105175346 LOC105175416 LOC105175705 LOC105175706 LOC105175821 LOC105175868 LOC105175935 LOC105175986 LOC105176114 LOC105176186 LOC105176194 LOC105176269 LOC105176271 LOC105176296 LOC105176323 LOC105176374
LOC105176400 LOC105176413 LOC105176646 LOC105176829 LOC105176873 LOC105176880 LOC105177147 LOC105177160 LOC105177189 LOC105177288 LOC105177461 LOC105177668 LOC105177742 LOC105177760 LOC105177841 LOC105177855 LOC105177957 LOC105177958 LOC105178083 LOC105178178 LOC105178248 LOC105178345 LOC105178553 LOC105178583 LOC105178768
LOC105178859 LOC105178930 LOC105178983 LOC105179129 LOC105179165 LOC105179292 LOC105179331 LOC105179368 LOC105179430 LOC105179440 LOC105179618 LOC105179709 LOC105179814 LOC105179819 LOC105179982 LOC105180004 LOC105180039 LOC105180080 LOC105180106 LOC105180160 LOC105180203 LOC105180255 TRNAD-GUC TRNAM-CAU TRNAS-AGA
TRNAT-AGU
